Thiamine biosynthesis in Brooklawnia sp. SH051

Genome GCF_030297015.1 (Actinomycetota); 4 of 11 orthologous groups present.

- ThiD, Hydroxymethylpyrimidine/phosphomethylpyrimidine kinase (COG0351; EC 2.7.1.49;EC 2.7.4.7): QUE25_RS11700 (WP_286265176.1, 479 aa)
  4-amino-5-hydroxymethyl-2-methylpyrimidine + ATP = 4-amino-2-methyl-5-(phosphooxymethyl)pyrimidine + ADP + H(+); 4-amino-2-methyl-5-(phosphooxymethyl)pyrimidine + ATP = 4-amino-2-methyl-5-(diphosphooxymethyl)pyrimidine + ADP
- ThiE, Thiamine monophosphate synthase (COG0352; EC 2.5.1.3): QUE25_RS11700 (WP_286265176.1, 479 aa)
  (1) 2-[(2R,5Z)-2-carboxy-4-methylthiazol-5(2H)-ylidene]ethyl phosphate + 4-amino-2-methyl-5-(diphosphooxymethyl)pyrimidine + 2 H(+) = thiamine phosphate + CO2 + diphosphate. (2) 2-(2-carboxy-4-methylthiazol-5-yl)ethyl phosphate + 4-amino-2-methyl-5-(diphosphooxymethyl)pyrimidine + 2 H(+) = thiamine phosphate + CO2 + diphosphate. (3) 4-methyl-5-(2-phosphooxyethyl)-thiazole + 4-amino-2-methyl-5-(diphosphooxymethyl)pyrimidine + H(+) = thiamine phosphate + diphosphate
- ThiL, Thiamine monophosphate kinase (COG0611; EC 2.7.4.16): QUE25_RS13180 (WP_286265757.1, 324 aa)
  thiamine phosphate + ATP = thiamine diphosphate + ADP
- ThiM, Hydroxyethylthiazole kinase (COG2145; EC 2.7.1.50): QUE25_RS11695 (WP_286265174.1, 267 aa)
  5-(2-hydroxyethyl)-4-methylthiazole + ATP = 4-methyl-5-(2-phosphooxyethyl)-thiazole + ADP + H(+)
Not found in this genome: ThiC (COG0422), ThiS (COG2104), ThiI (COG0301), ThiG (COG2022), ThiH (COG1060), ThiN (COG1564), ThiR (COG1992)
